# Riboflavin metabolism - Gemmatimonas phototrophica
KEGG pathway gph00740
Organism: Gemmatimonas phototrophica (Prokaryotes > Bacteria > Gemmatimonadota > Gemmatimonas)
Genes are placed on KEGG's reference pathway by orthology. The organism may not use every step.
Only part of this genome's gene assignments is listed here.
Class: Metabolism > Metabolism of cofactors and vitamins

Reactions:
5-Amino-6-(1-D-ribitylamino)uracil + L-3,4-Dihydroxybutan-2-one 4-phosphate => 6,7-Dimethyl-8-(D-ribityl)lumazine. 5-Amino-6-(1-D-ribitylamino)uracil + L-3,4-Dihydroxybutan-2-one 4-phosphate <=> 6,7-Dimethyl-8-(D-ribityl)lumazine + 2 H2O + Orthophosphate (R04457, EC 2.5.1.78). Catalysed by 6,7-dimethyl-8-ribityllumazine synthase: ribH (GEMMAAP_07955).
Riboflavin => FMN. ATP + Riboflavin <=> ADP + FMN (R00549, EC 2.7.1.26). Catalysed by riboflavin kinase / FMN adenylyltransferase: GEMMAAP_08465.
FMN => FAD. ATP + FMN <=> Diphosphate + FAD (R00161, EC 2.7.7.2). Catalysed by riboflavin kinase / FMN adenylyltransferase: GEMMAAP_08465.
